Organism: Oryza sativa Kitaake
Source: MapMan bin assignment (PLAZA 5.0)

CCT chaperonin complex (11):
OsKitaake02g106800, OsKitaake02g150400, OsKitaake03g258200, OsKitaake03g381000, OsKitaake04g217600, OsKitaake05g034900, OsKitaake05g257800, OsKitaake06g177800, OsKitaake06g187900, OsKitaake06g260200, OsKitaake10g158100

Prefoldin co-chaperone complex (7):
OsKitaake11g170400, OsKitaake02g106200, OsKitaake12g178000, OsKitaake10g139000, OsKitaake02g162200, OsKitaake12g130800, OsKitaake03g263700

Post-CCT pathway (6):
OsKitaake02g148300, OsKitaake02g207800, OsKitaake02g383100, OsKitaake04g321300, OsKitaake05g004200, OsKitaake10g154300

MapMan bin: Cytoskeleton organisation > actin and tubulin folding
Identifier: 20.3
Parent bin: Cytoskeleton organisation
Child terms with annotated genes: Cytoskeleton organisation > actin and tubulin folding > CCT chaperonin folding complex (11); Cytoskeleton organisation > actin and tubulin folding > Prefoldin co-chaperone complex (7); Cytoskeleton organisation > actin and tubulin folding > post-CCT Tubulin folding pathway (6)
